Organism: Hymenobacter elongatus. Proteins placed by automatic annotation (unreviewed entries).

Member: glycine hydroxymethyltransferase (EC 2.1.2.1). Genes: glyA (E5J99_13525, A0A4Z0PLT9)
  (6R)-5,10-methylene-5,6,7,8-tetrahydrofolate + glycine + H2O = (6S)-5,6,7,8-tetrahydrofolate + L-serine [RHEA:15481]
Member: methylenetetrahydrofolate reductase (NADH) (EC 1.5.1.54); methylenetetrahydrofolate reductase [NAD(P)H] (EC 1.5.1.20). Genes: metF (E5J99_10560, A0A4Z0PNM3)
  (6S)-5-methyl-5,6,7,8-tetrahydrofolate + NAD(+) = (6R)-5,10-methylene-5,6,7,8-tetrahydrofolate + NADH + H(+) [RHEA:19821]
Member: methenyltetrahydrofolate cyclohydrolase (EC 3.5.4.9); methylenetetrahydrofolate dehydrogenase (NADP(+)) (EC 1.5.1.5). Genes: folD (E5J99_16350, A0A4Z0PGW1)
  (6R)-5,10-methenyltetrahydrofolate + H2O = (6R)-10-formyltetrahydrofolate + H(+) [RHEA:23700]
  (6R)-5,10-methylene-5,6,7,8-tetrahydrofolate + NADP(+) = (6R)-5,10-methenyltetrahydrofolate + NADPH [RHEA:22812]

Pathway: tetrahydrofolate interconversion (one-carbon metabolism) in Hymenobacter elongatus.
